A KEGG organism pathway
Organism: Kerstersia gyiorum (Prokaryotes > Bacteria > Betaproteobacteria > Kerstersia)
Projected from a reference pathway through KEGG orthologs, so not all of it need apply to this organism.

[Reactions]
- Propenoyl-CoA <=> 3-Hydroxypropionyl-CoA. 3-Hydroxypropionyl-CoA <=> Propenoyl-CoA + H2O (R03045, EC 4.2.1.17). Catalysed by 3-hydroxyacyl-CoA dehydrogenase / enoyl-CoA hydratase / 3-hydroxybutyryl-CoA epimerase: EHF36_02285.
- 3-Oxopropanoate => Acetyl-CoA. 3-Oxopropanoate + CoA + NAD+ <=> Acetyl-CoA + CO2 + NADH + H+ (R00705, EC 1.2.1.18, 1.2.1.27). Catalysed by malonate-semialdehyde dehydrogenase (acetylating) / methylmalonate-semialdehyde dehydrogenase: EHF36_14785, EHF36_10815.
- 3-Oxopropanoate => Acetyl-CoA. 3-Oxopropanoate + CoA + NADP+ <=> Acetyl-CoA + CO2 + NADPH + H+ (R00706, EC 1.2.1.18). Catalysed by malonate-semialdehyde dehydrogenase (acetylating) / methylmalonate-semialdehyde dehydrogenase: EHF36_14785, EHF36_10815.
- 3-Oxopropanoate <=> beta-Alanine. L-Alanine + 3-Oxopropanoate <=> Pyruvate + beta-Alanine (R00907, EC 2.6.1.18). Catalysed by beta-alanine--pyruvate transaminase: EHF36_14790.
- beta-Alanine => Pantothenate. ATP + (R)-Pantoate + beta-Alanine <=> AMP + Diphosphate + Pantothenate (R02473, EC 6.3.2.1). Catalysed by pantoate--beta-alanine ligase: EHF36_09855.
- L-Aspartate => beta-Alanine. L-Aspartate <=> beta-Alanine + CO2 (R00489, EC 4.1.1.11, 4.1.1.15). Catalysed by aspartate 1-decarboxylase: EHF36_09845; glutamate decarboxylase: EHF36_17015.
- 3-Ureidopropionate <=> beta-Alanine. 3-Ureidopropionate + H2O <=> beta-Alanine + CO2 + Ammonia (R00905, EC 3.5.1.6). Catalysed by beta-ureidopropionase / N-carbamoyl-L-amino-acid hydrolase: EHF36_15555.
- 1,3-Diaminopropane => 3-Aminopropanal. 1,3-Diaminopropane + Oxygen + H2O <=> 3-Aminopropanal + Ammonia + Hydrogen peroxide (R03139, EC 1.4.3.21). Catalysed by primary-amine oxidase: EHF36_00665.

Name of this pathway: beta-Alanine metabolism - Kerstersia gyiorum
KEGG pathway kgy00410
Class: Metabolism > Metabolism of other amino acids
